Multi-process regulation > pyrophosphate homeostasis > cytosolic pyrophosphatase
Tripterygium wilfordii, MapMan bin assignment (PLAZA 5.0)

Identifier: 27.6.1
Parent bin: Multi-process regulation > pyrophosphate homeostasis

Genes assigned to this bin (6):
- TWI74G0524
- TWI53G0582
- TWI59G1416
- TWI09G0789
- TWI23G1203
- TWI14G0508
